# Steroid degradation - Halopseudomonas maritima
KEGG pathway harr00984
Organism: Halopseudomonas maritima (Prokaryotes > Bacteria > other Gammaproteobacteria > Halopseudomonas)
Genes are placed on KEGG's reference pathway by orthology. The organism may not use every step.
Class: Metabolism > Xenobiotics biodegradation and metabolism

Reactions
Androstenedione => Androsta-1,4-diene-3,17-dione. Androstenedione + Acceptor <=> Androsta-1,4-diene-3,17-dione + Reduced acceptor (R09884, EC 1.3.99.4). Catalysed by 3-oxosteroid 1-dehydrogenase: HV822_17945.
Androsta-1,4-diene-3,17-dione => 9alpha-Hydroxyandrosta-1,4-diene-3,17-dione. Androsta-1,4-diene-3,17-dione + 2 Reduced ferredoxin + 2 H+ + Oxygen <=> 9alpha-Hydroxyandrosta-1,4-diene-3,17-dione + 2 Oxidized ferredoxin + H2O (R09860, EC 1.14.15.30). Catalysed by 3-ketosteroid 9alpha-monooxygenase subunit A: HV822_17640; 3-ketosteroid 9alpha-monooxygenase subunit B: HV822_17935.
3-Hydroxy-9,10-secoandrosta-1,3,5(10)-triene-9,17-dione => 3,4-Dihydroxy-9,10-secoandrosta-1,3,5(10)-triene-9,17-dione. 3-Hydroxy-9,10-secoandrosta-1,3,5(10)-triene-9,17-dione + Reduced FMN + Oxygen <=> 3,4-Dihydroxy-9,10-secoandrosta-1,3,5(10)-triene-9,17-dione + FMN + H2O (R09819, EC 1.14.14.12). Catalysed by 3-hydroxy-9,10-secoandrosta-1,3,5(10)-triene-9,17-dione monooxygenase: HV822_17950.
3,4-Dihydroxy-9,10-secoandrosta-1,3,5(10)-triene-9,17-dione => 3-Hydroxy-5,9,17-trioxo-4,5:9,10-disecoandrosta-1(10),2-dien-4-oate. 3,4-Dihydroxy-9,10-secoandrosta-1,3,5(10)-triene-9,17-dione + Oxygen <=> 3-Hydroxy-5,9,17-trioxo-4,5:9,10-disecoandrosta-1(10),2-dien-4-oate (R04597, EC 1.13.11.25). Catalysed by 3,4-dihydroxy-9,10-secoandrosta-1,3,5(10)-triene-9,17-dione 4,5-dioxygenase: HV822_17740.
3-Hydroxy-5,9,17-trioxo-4,5:9,10-disecoandrosta-1(10),2-dien-4-oate => 3-[(3aS,4S,7aS)-7a-Methyl-1,5-dioxo-octahydro-1H-inden-4-yl]propanoate. 3-Hydroxy-5,9,17-trioxo-4,5:9,10-disecoandrosta-1(10),2-dien-4-oate + H2O <=> 3-[(3aS,4S,7aS)-7a-Methyl-1,5-dioxo-octahydro-1H-inden-4-yl]propanoate + (2Z,4Z)-2-Hydroxyhexa-2,4-dienoate (R09883, EC 3.7.1.17). Catalysed by 4,5:9,10-diseco-3-hydroxy-5,9,17-trioxoandrosta-1(10),2-diene-4-oate hydrolase: HV822_17815.
3-[(3aS,4S,7aS)-7a-Methyl-1,5-dioxo-octahydro-1H-inden-4-yl]propanoate => 3-[(3aS,4S,7aS)-7a-Methyl-1,5-dioxo-octahydro-1H-inden-4-yl]propanoyl-CoA. ATP + 3-[(3aS,4S,7aS)-7a-Methyl-1,5-dioxo-octahydro-1H-inden-4-yl]propanoate + CoA <=> AMP + Diphosphate + 3-[(3aS,4S,7aS)-7a-Methyl-1,5-dioxo-octahydro-1H-inden-4-yl]propanoyl-CoA (R10769, EC 6.2.1.41). Catalysed by HIP---CoA ligase: HV822_17930.
3-[(3aS,4S,7aS)-7a-Methyl-1,5-dioxo-octahydro-1H-inden-4-yl]propanoyl-CoA <=> 3-[(3aS,4S,5R,7aS)-5-Hydroxy-7a-methyl-1-oxooctahydro-1H-inden-4-yl]propanoyl-CoA (R13475, EC 1.1.-.-). Catalysed by hydroxylacyl dehydrogenase: HV822_17680.
3-[(3aS,4S,5R,7aS)-5-Hydroxy-7a-methyl-1-oxooctahydro-1H-inden-4-yl]propanoyl-CoA => (2E)-3-[(3aS,4S,5R,7aS)-5-Hydroxy-7a-methyl-1-oxooctahydro-1H-inden-4-yl]prop-2-enoyl-CoA. 3-[(3aS,4S,5R,7aS)-5-Hydroxy-7a-methyl-1-oxooctahydro-1H-inden-4-yl]propanoyl-CoA + Acceptor <=> (2E)-3-[(3aS,4S,5R,7aS)-5-Hydroxy-7a-methyl-1-oxooctahydro-1H-inden-4-yl]prop-2-enoyl-CoA + Reduced acceptor (R13476, EC 1.3.99.-). Catalysed by 5OH-HIP-CoA dehydrogenase: HV822_17690; 5OH-HIP-CoA dehydrogenase: HV822_17685.
(2E)-3-[(3aS,4S,5R,7aS)-5-Hydroxy-7a-methyl-1-oxooctahydro-1H-inden-4-yl]prop-2-enoyl-CoA => 3-[(3aS,4S,5R,7aS)-5-Hydroxy-7a-methyl-1-oxooctahydro-1H-inden-4-yl]-3-hydroxypropanoyl-CoA. (2E)-3-[(3aS,4S,5R,7aS)-5-Hydroxy-7a-methyl-1-oxooctahydro-1H-inden-4-yl]prop-2-enoyl-CoA + H2O <=> 3-[(3aS,4S,5R,7aS)-5-Hydroxy-7a-methyl-1-oxooctahydro-1H-inden-4-yl]-3-hydroxypropanoyl-CoA (R13477, EC 4.2.1.-). Catalysed by enoyl-CoA hydratase: HV822_17675.
3-[(3aS,4S,5R,7aS)-5-Hydroxy-7a-methyl-1-oxooctahydro-1H-inden-4-yl]-3-hydroxypropanoyl-CoA <=> 3-[(3aS,4S,5R,7aS)-5-Hydroxy-7a-methyl-1-oxooctahydro-1H-inden-4-yl]-3-oxopropanoyl-CoA (R13478). Catalysed by 3-hydroxyl acyl-CoA dehydrogenase: HV822_17695.
3-[(3aS,4S,5R,7aS)-5-Hydroxy-7a-methyl-1-oxooctahydro-1H-inden-4-yl]-3-oxopropanoyl-CoA => Acetyl-CoA + (3aS,4S,5R,7aS)-5-Hydroxy-7a-methyl-1-oxooctahydro-1H-indene-4-carboxyl-CoA. 3-[(3aS,4S,5R,7aS)-5-Hydroxy-7a-methyl-1-oxooctahydro-1H-inden-4-yl]-3-oxopropanoyl-CoA + CoA <=> (3aS,4S,5R,7aS)-5-Hydroxy-7a-methyl-1-oxooctahydro-1H-indene-4-carboxyl-CoA + Acetyl-CoA (R13479, EC 2.3.1.16). Catalysed by acetyl-CoA acyltransferase: HV822_03095, HV822_07835, HV822_15420, fadA (HV822_15955), HV822_17670, HV822_17700.
(3aS,4S,5R,7aS)-5-Hydroxy-7a-methyl-1-oxooctahydro-1H-indene-4-carboxyl-CoA <=> (7aS)-7a-Methyl-1,5-dioxo-2,3,5,6,7,7a-hexahydro-1H-indene-4-carboxyl-CoA (R13480). Catalysed by hydroxylacyl dehydrogenase: HV822_17680; acyl-CoA dehydrogenase: HV822_17720.
(7aS)-7a-Methyl-1,5-dioxo-2,3,5,6,7,7a-hexahydro-1H-indene-4-carboxyl-CoA => (3R)-2-(2-carboxyethyl)-3-methyl-6-oxocyclohex-1-ene-1-carboxyl-CoA. (7aS)-7a-Methyl-1,5-dioxo-2,3,5,6,7,7a-hexahydro-1H-indene-4-carboxyl-CoA + H2O <=> (3R)-2-(2-carboxyethyl)-3-methyl-6-oxocyclohex-1-ene-1-carboxyl-CoA (R13481, EC 4.1.-.-). Catalysed by HIEC-CoA hydrolase: HV822_17715.
(3R)-2-(2-carboxyethyl)-3-methyl-6-oxocyclohex-1-ene-1-carboxyl-CoA => 9-Carboxy-6-methyl-3,7-dioxononanoyl-CoA. (3R)-2-(2-carboxyethyl)-3-methyl-6-oxocyclohex-1-ene-1-carboxyl-CoA + H2O <=> 9-Carboxy-6-methyl-3,7-dioxononanoyl-CoA (R13482, EC 4.1.-.-). Catalysed by COCHEA-CoA hydrolase alpha subunit: HV822_17735; COCHEA-CoA hydrolase beta subunit: HV822_17730.
9-Carboxy-6-methyl-3,7-dioxononanoyl-CoA => Acetyl-CoA + 7-Carboxy-4-methyl-5-oxoheptanoyl-CoA. 9-Carboxy-6-methyl-3,7-dioxononanoyl-CoA + CoA <=> 7-Carboxy-4-methyl-5-oxoheptanoyl-CoA + Acetyl-CoA (R13483, EC 2.3.1.16). Catalysed by acetyl-CoA acyltransferase: HV822_03095, HV822_07835, HV822_15420, fadA, HV822_17670, HV822_17700.
7-Carboxy-4-methyl-5-oxoheptanoyl-CoA => (2E)-7-Carboxy-4-methyl-5-oxohept-2-enoyl-CoA. 7-Carboxy-4-methyl-5-oxoheptanoyl-CoA + Acceptor <=> (2E)-7-Carboxy-4-methyl-5-oxohept-2-enoyl-CoA + Reduced acceptor (R13484, EC 1.3.99.-). Catalysed by acyl-CoA dehydrogenase: HV822_17710; acyl-CoA dehydrogenase: HV822_17705.
(2E)-7-Carboxy-4-methyl-5-oxohept-2-enoyl-CoA => 7-Carboxy-3-hydroxy-4-methyl-5-oxoheptanoyl-CoA. (2E)-7-Carboxy-4-methyl-5-oxohept-2-enoyl-CoA + H2O <=> 7-Carboxy-3-hydroxy-4-methyl-5-oxoheptanoyl-CoA (R13485, EC 4.2.1.-). Catalysed by enoyl-CoA hydratase: HV822_17725.
(25S)-3-Oxocholest-4-en-26-oyl-CoA => 3-Oxocholest-4,24-dien-26-oyl-CoA. (25S)-3-Oxocholest-4-en-26-oyl-CoA + Acceptor <=> 3-Oxocholest-4,24-dien-26-oyl-CoA + Reduced acceptor (R13463, EC 1.3.99.-). Catalysed by 3-oxocholest-4-en-26-oyl-CoA dehydrogenase alpha subunit: HV822_17885.
Testosterone => Androstenedione. Testosterone + NAD+ <=> Androstenedione + NADH + H+ (R01836, EC 1.1.1.51). Catalysed by 3(or 17)beta-hydroxysteroid dehydrogenase: HV822_17940.
Testosterone => Androstenedione. Testosterone + NADP+ <=> Androstenedione + NADPH + H+ (R01838, EC 1.1.1.51). Catalysed by 3(or 17)beta-hydroxysteroid dehydrogenase: HV822_17940.
2-Hydroxy-cis-hex-2,4-dienoate => 4-Hydroxy-2-oxohexanoic acid. 2-Hydroxy-cis-hex-2,4-dienoate + H2O <=> 4-Hydroxy-2-oxohexanoic acid (R05864, EC 4.2.1.132). Catalysed by 2-oxopent-4-enoate/cis-2-oxohex-4-enoate hydratase: HV822_17975.
4-Hydroxy-2-oxohexanoic acid => Pyruvate + Propanal. Propanal + Pyruvate <=> 4-Hydroxy-2-oxohexanoic acid (R05298, EC 4.1.3.43). Catalysed by 4-hydroxy-2-oxovalerate/4-hydroxy-2-oxohexanoate aldolase: dmpG (HV822_17985).
Propanal <=> Propanoyl-CoA. Propanal + NAD+ + CoA <=> Propanoyl-CoA + NADH + H+ (R09097, EC 1.2.1.87). Catalysed by acetaldehyde/propanal dehydrogenase: HV822_17980.
Epiandrosterone => 5alpha-Androstane-3,17-dione. Epiandrosterone + NAD+ <=> 5alpha-Androstane-3,17-dione + NADH + H+ (R09956, EC 1.1.1.51). Catalysed by 3(or 17)beta-hydroxysteroid dehydrogenase: HV822_17940.
Dehydroepiandrosterone => 5-Androstene-3,17-dione. Dehydroepiandrosterone + NAD+ <=> 5-Androstene-3,17-dione + NADH + H+ (R09957, EC 1.1.1.51). Catalysed by 3(or 17)beta-hydroxysteroid dehydrogenase: HV822_17940.
3,24-Dioxocholest-4-en-26-oyl-CoA => Propanoyl-CoA + 3-Oxochol-4-en-24-oyl-CoA. 3,24-Dioxocholest-4-en-26-oyl-CoA + CoA <=> 3-Oxochol-4-en-24-oyl-CoA + Propanoyl-CoA (R13467, EC 2.3.1.16). Catalysed by acetyl-CoA acyltransferase: HV822_03095, HV822_07835, HV822_15420, fadA, HV822_17670, HV822_17700.
3,22-Dioxochol-4-en-24-oyl-CoA => Acetyl-CoA + 3-Oxopregnene-20-carboxyl-CoA. 3,22-Dioxochol-4-en-24-oyl-CoA + CoA <=> 3-Oxopregnene-20-carboxyl-CoA + Acetyl-CoA (R13471, EC 2.3.1.16). Catalysed by acetyl-CoA acyltransferase: HV822_03095, HV822_07835, HV822_15420, fadA, HV822_17670, HV822_17700.
3-Oxo-4,17-pregnadiene-20-carboxyl-CoA => 17-Hydroxy-3-oxo-4-pregnene-20-carboxyl-CoA. 3-Oxo-4,17-pregnadiene-20-carboxyl-CoA + H2O <=> 17-Hydroxy-3-oxo-4-pregnene-20-carboxyl-CoA (R13473, EC 4.2.1.-). Catalysed by 3-oxo-4,17-pregnadiene-20-carboxyl-CoA hydratase alpha subunit: HV822_17905; 3-oxo-4,17-pregnadiene-20-carboxyl-CoA hydratase beta subunit: HV822_17895.
17-Hydroxy-3-oxo-4-pregnene-20-carboxyl-CoA => Propanoyl-CoA + Androstenedione. 17-Hydroxy-3-oxo-4-pregnene-20-carboxyl-CoA <=> Androstenedione + Propanoyl-CoA (R13474, EC 4.1.3.-). Catalysed by 17-hydroxy-3-oxo-4-pregnene-20-carboxyl-CoA lyase: HV822_17890.
